Organism: Dinoponera quadriceps. Proteins placed by automatic annotation (unreviewed entries).

Member: non-specific serine/threonine protein kinase (EC 2.7.11.1). Genes: LOC106749114 (A0A6P3XYS6)
  L-seryl-[protein] + ATP = O-phospho-L-seryl-[protein] + ADP + H(+) [RHEA:17989]
  L-threonyl-[protein] + ATP = O-phospho-L-threonyl-[protein] + ADP + H(+) [RHEA:46608]
Member: non-specific serine/threonine protein kinase (EC 2.7.11.1). Genes: LOC106749114 (A0A6P3XYV1)
  L-threonyl-[protein] + ATP = O-phospho-L-threonyl-[protein] + ADP + H(+) [RHEA:46608]
  L-seryl-[protein] + ATP = O-phospho-L-seryl-[protein] + ADP + H(+) [RHEA:17989]
Other members. Genes: LOC106741110 (A0A6P3WQ60), LOC106741361 (A0A6P3WRQ5), LOC106741448 (A0A6P3WS95), LOC106741666 (A0A6P3WU62), LOC106741682 (A0A6P3WUS4), LOC106742300 (A0A6P3WWV4), LOC106742534 (A0A6P3WY73), LOC106742560 (A0A6P3WYC7), LOC106742744 (A0A6P3WZB9), LOC106742629 (A0A6P3X029), LOC106743351 (A0A6P3X2L5), LOC106743332 (A0A6P3X2N9), LOC106743481 (A0A6P3X3A6), LOC106743540 (A0A6P3X3X1), LOC106744130 (A0A6P3X705), LOC106744128 (A0A6P3X737), LOC106744094 (A0A6P3X7Z6), LOC106744655 (A0A6P3X9U2), LOC106744424 (A0A6P3X9W7), LOC106745312 (A0A6P3XDH8), LOC106745457 (A0A6P3XDM8), LOC106745907 (A0A6P3XG46), LOC106745871 (A0A6P3XGX5), LOC106745817 (A0A6P3XH35), LOC106745820 (A0A6P3XH43), LOC106746180 (A0A6P3XI99), LOC106746325 (A0A6P3XJY5), LOC106746719 (A0A6P3XKS9), LOC106747032 (A0A6P3XMR0), LOC106747641 (A0A6P3XQR2), LOC106747980 (A0A6P3XSR6), LOC106747692 (A0A6P3XST6), LOC106748298 (A0A6P3XUH9), LOC106748370 (A0A6P3XW26), LOC106748464 (A0A6P3XWX6), LOC106749170 (A0A6P3Y0T4), LOC106749950 (A0A6P3Y3I4), LOC106749964 (A0A6P3Y3L1), LOC106749907 (A0A6P3Y5E9), LOC106750144 (A0A6P3Y6Q7), LOC106750349 (A0A6P3Y808), LOC106750433 (A0A6P3Y8E2), LOC106751772 (A0A6P3YBD7), LOC106751821 (A0A6P3YBU6), LOC106752227 (A0A6P3YDX7), LOC106752346 (A0A6P3YG52)

Pathway: protein ubiquitination (protein modification) in Dinoponera quadriceps.
